# Oxidative phosphorylation - Pseudarthrobacter phenanthrenivorans
KEGG pathway apn00190
Organism: Pseudarthrobacter phenanthrenivorans (Prokaryotes > Bacteria > Actinomycetota > Pseudarthrobacter)
Projected from a reference pathway through KEGG orthologs, so not all of it need apply to this organism.
Class: Metabolism > Energy metabolism

Reactions
- Succinate + Quinone => Fumarate + Hydroquinone. Quinone + Succinate <=> Hydroquinone + Fumarate (R02164, EC 1.3.5.1). Catalysed by succinate dehydrogenase flavoprotein subunit: Asphe3_11610; succinate dehydrogenase iron-sulfur subunit: Asphe3_11600; succinate dehydrogenase cytochrome b subunit: Asphe3_11630.

Other genes on the map
- Asphe3_11840: NADH dehydrogenase, FAD-containing subunit [K03885; EC 1.6.5.9]
- Asphe3_29240: NADH dehydrogenase, FAD-containing subunit [K03885; EC 1.6.5.9]

Compounds on the reference map, across all species
H2O; ATP; NAD+; NADH; Oxygen; ADP; Orthophosphate; Diphosphate; Succinate; FMN; H+; Fumarate; Ubiquinol; Ubiquinone; Cytochrome c; Triphosphate

Modules complete in this genome
- Succinate dehydrogenase, prokaryotes (M00149)
- Cytochrome bc1 complex respiratory unit (M00151)
- Cytochrome c oxidase, prokaryotes (M00155)
- F-type ATPase, prokaryotes and chloroplasts (M00157)
